plasmalogen biosynthesis I (aerobic) in Ascophyllum nodosum
Subsystem of 16bestgem Ascophyllum nodosum MALE, a genome-scale metabolic model of Ascophyllum nodosum. It holds 11 reactions and 23 genes.

1. acyl-CoA:glycerone-phosphate O-acyltransferase
   a long-chain fatty acyl-CoA + glycerone phosphate -> a 1-long-chain acyl-glycerone 3-phosphate + CoA  (cytosol)
   Genes: (A_nodosum_M_contig1201_14_4) or (A_nodosum_M_contig910_22_1)

2. 1-acyl-glycerone-3-phosphate:long-chain-alcohol O-3-phospho-2-oxopropanyltransferase
   a 1-long-chain acyl-glycerone 3-phosphate + a long-chain fatty alcohol -> H+ + a 1-alkyl-glycerone 3-phosphate + a long-chain fatty acid  (cytosol)
   Genes: A_nodosum_M_contig1529_11_4

3. acyl/alkyl-DHAP reductase
   H+ + a 1-alkyl-glycerone 3-phosphate + NADPH -> NADP+ + a 1-alkyl-sn-glycerol 3-phosphate  (cytosol)
   Genes: A_nodosum_M_contig874_10_1

4. ATP:choline phosphotransferase
   choline + ATP -> H+ + phosphocholine + ADP  (cytosol)
   Genes: (A_nodosum_M_contig193_5_4) or (A_nodosum_M_contig1329_17_1) or (A_nodosum_M_contig354_18_1)

5. CTP:choline-phosphate cytidylyltransferase
   CTP + phosphocholine + H+ -> CDP-choline + diphosphate  (cytosol)
   Genes: A_nodosum_M_contig359_13_1

6. RXN-17733
   a 2-acyl-1-alkyl-sn-glycerol + CDP-choline -> a plasmanylcholine + CMP + H+  (cytosol)
   Genes: (A_nodosum_M_contig2041_2_1) or (A_nodosum_M_contig119_42_1) or (A_nodosum_M_contig265_7_1)

7. ATP:ethanolamine O-phosphotransferase
   ethanolamine + ATP -> H+ + O-phosphoethanolamine + ADP  (cytosol)
   Genes: (A_nodosum_M_contig1329_17_1) or (A_nodosum_M_contig193_5_4) or (A_nodosum_M_contig354_18_1)

8. CTP:ethanolamine-phosphate cytidylyltransferase
   H+ + O-phosphoethanolamine + CTP -> CDP-ethanolamine + diphosphate  (cytosol)
   Genes: A_nodosum_M_contig102_61_1

9. RXN-17731
   CDP-ethanolamine + a 2-acyl-1-alkyl-sn-glycerol -> CMP + H+ + a plasmanylethanolamine  (cytosol)
   Genes: A_nodosum_M_contig265_7_1

10. RXN-17730
   a 2-acyl-1-alkyl-sn-glycerol 3-phosphate + H2O -> a 2-acyl-1-alkyl-sn-glycerol + phosphate  (cytosol)
   Genes: (A_nodosum_M_contig1190_24_1) or (A_nodosum_M_contig227_40_1) or (A_nodosum_M_contig628_34_1) or (A_nodosum_M_contig372_23_1 and A_nodosum_M_contig372_24_1) or (A_nodosum_M_contig974_19_2) or (A_nodosum_M_contig372_24_1) or (A_nodosum_M_contig97_66_1 and A_nodosum_M_contig593_2_1 and A_nodosum_M_contig622_10_1) or (A_nodosum_M_contig305_10_1) or (A_nodosum_M_contig97_66_1 and A_nodosum_M_contig593_2_1 and A_nodosum_M_contig622_10_1 and A_nodosum_M_contig305_10_1)

11. RXN-17734
   a plasmenylethanolamine + H2O -> a 2-acyl-1-Z-alk-1-enyl-sn-glycerol + O-phosphoethanolamine + H+  (cytosol)
   Genes: A_nodosum_M_contig25_26_6

Genes: A_nodosum_M_contig1201_14_4, A_nodosum_M_contig910_22_1, A_nodosum_M_contig102_61_1, A_nodosum_M_contig359_13_1, A_nodosum_M_contig1529_11_4, A_nodosum_M_contig193_5_4, A_nodosum_M_contig1329_17_1, A_nodosum_M_contig354_18_1, A_nodosum_M_contig874_10_1, A_nodosum_M_contig1190_24_1, A_nodosum_M_contig227_40_1, A_nodosum_M_contig628_34_1, A_nodosum_M_contig372_23_1, A_nodosum_M_contig372_24_1, A_nodosum_M_contig974_19_2, A_nodosum_M_contig97_66_1, A_nodosum_M_contig593_2_1, A_nodosum_M_contig622_10_1, A_nodosum_M_contig305_10_1, A_nodosum_M_contig265_7_1, A_nodosum_M_contig2041_2_1, A_nodosum_M_contig119_42_1, A_nodosum_M_contig25_26_6